# Cell cycle organisation > DNA replication > elongation > DNA polymerase alpha complex > replication fork tethering component POLA2

Organism: Elaeis guineensis
Source: MapMan bin assignment (PLAZA 5.0)

Genes assigned to this bin (1):
- p5.00_sc00006_p0024

Identifier: 13.2.3.1.2
Parent bin: Cell cycle organisation > DNA replication > elongation > DNA polymerase alpha complex
